# DNA replication - Larimichthys crocea (large yellow croaker)
KEGG pathway lco03030
Organism: Larimichthys crocea (large yellow croaker) (Eukaryotes > Animals > Fishes > other Teleostei)
Projected from a reference pathway through KEGG orthologs, so not all of it need apply to this organism.
Class: Genetic Information Processing > Replication and repair

A complex network of interacting proteins and enzymes is required for DNA replication. Generally, DNA replication follows a multistep enzymatic pathway. At the DNA replication fork, a DNA helicase (DnaB or MCM complex) precedes the DNA synthetic machinery and unwinds the duplex parental DNA in cooperation with the SSB or RPA. On the leading strand, replication occurs continuously in a 5 to 3 direction, whereas on the lagging strand, DNA replication occurs discontinuously by synthesis and joining of short Okazaki fragments. In prokaryotes, the leading strand replication apparatus consists of a DNA polymerase (pol III core), a sliding clamp (beta), and a clamp loader (gamma delta complex). The DNA primase (DnaG) is needed to form RNA primers. Normally, during replication of the lagging-strand DNA template, an RNA primer is removed either by an RNase H or by the 5 to 3 exonuclease activity of DNA pol I, and the DNA ligase joins the Okazaki fragments. In eukaryotes, three DNA polymerases (alpha, delta, and epsilon) have been identified. DNA primase forms a permanent complex with DNA polymerase alpha. PCNA and RFC function as a clamp and a clamp loader. FEN 1 and RNase H1 remove the RNA from the Okazaki fragments and DNA ligase I joins the DNA.

Genes:
- mcm5 (104935170): DNA replication licensing factor MCM5 [K02209; EC 5.6.2.3]
- mcm7 (104928697): DNA replication licensing factor MCM7 [K02210; EC 5.6.2.3]
- mcm4 (104917667): DNA replication licensing factor MCM4 [K02212; EC 5.6.2.3]
- pola1 (104921696): DNA polymerase alpha catalytic subunit [K02320; EC 2.7.7.7]
- pola2 (104919988): DNA polymerase alpha subunit B [K02321]
- pole (104921249): DNA polymerase epsilon catalytic subunit A [K02324; EC 2.7.7.7]
- pole2 (104932867): DNA polymerase epsilon subunit 2 isoform X1 [K02325; EC 2.7.7.7]
- pole3 (104937791): DNA polymerase epsilon subunit 3 [K02326; EC 2.7.7.7]
- pold1 (104930344): DNA polymerase delta catalytic subunit [K02327; EC 2.7.7.7]
- pold2 (104930658): DNA polymerase delta subunit 2 [K02328]
- mcm2 (104931987): DNA replication licensing factor MCM2 [K02540; EC 5.6.2.3]
- mcm3 (104927226): DNA replication licensing factor MCM3 [K02541; EC 5.6.2.3]
- mcm6 (104938221): DNA replication licensing factor MCM6 [K02542; EC 5.6.2.3]
- prim1 (104919640): DNA primase small subunit isoform X2 [K02684; EC 2.7.7.102]
- prim2 (104939908): DNA primase large subunit [K02685]
- ssbp1 (104935987): single-stranded DNA-binding protein, mitochondrial [K03111]
- rnaseh1 (104930518): ribonuclease H1 [K03469; EC 3.1.26.4]
- pold3 (104934997): DNA polymerase delta subunit 3 isoform X1 [K03504]
- pold4 (104937878): DNA polymerase delta subunit 4 [K03505]
- pole4 (104930480): DNA polymerase epsilon subunit 4 [K03506; EC 2.7.7.7]
- 104920901: probable flap endonuclease 1 homolog [K04799; EC 3.1.-.-]
- fen1 (104927531): flap endonuclease 1 [K04799; EC 3.1.-.-]
- pcna (104921638): proliferating cell nuclear antigen [K04802]
- rpa1 (104923537): replication factor A1 [K07466]
- 104929452: replication factor A1 [K07466]
- rpa2 (104919561): replication factor A2 [K10739]
- 104924892: replication factor A2 [K10739]
- rpa3 (104938493): replication factor A3 [K10740]
- dna2 (104920174): DNA replication ATP-dependent helicase/nuclease DNA2 isoform X1 [K10742; EC 5.6.2.3, 3.1.-.-]
- rnaseh2a (104926655): ribonuclease H2 subunit A [K10743; EC 3.1.26.4]
- rnaseh2b (104931209): ribonuclease H2 subunit B [K10744]
- rnaseh2c (104925532): ribonuclease H2 subunit C [K10745]
- lig1 (104926552): DNA ligase 1 [K10747; EC 6.5.1.1, 6.5.1.6, 6.5.1.7]
- rfc1 (104927676): replication factor C subunit 1 [K10754]
- rfc4 (104925468): replication factor C subunit 4 [K10755]
- rfc2 (104938028): replication factor C subunit 2 [K10755]
- rfc5 (104920669): replication factor C subunit 5 [K10756]
- rfc3 (104928210): replication factor C subunit 3 [K10756]
